L-tryptophan degradation via kynurenine pathway in Meiothermus ruber DSM 1279

Class: Amino-acid degradation. Proteins placed by automatic annotation (unreviewed entries).

Sub-pathway: L-kynurenine from L-tryptophan
Step 1 of 2: tryptophan 2,3-dioxygenase (EC 1.13.11.11). Genes: kynA (Mrub_2119, D3PTU0)
  L-tryptophan + O2 = N-formyl-L-kynurenine [RHEA:24536]
Step 2 of 2: arylformamidase (EC 3.5.1.9). Genes: kynB (Mrub_0985, D3PQL7)
  N-formyl-L-kynurenine + H2O = L-kynurenine + formate + H(+) [RHEA:13009]
